Organism: Neisseria gonorrhoeae NCCP11945. Proteins placed by automatic annotation (unreviewed entries).

Member: pyruvate, water dikinase (EC 2.7.9.2). Genes: NGK_0330 (B4RJM0)
  pyruvate + ATP + H2O = phosphoenolpyruvate + AMP + phosphate + 2 H(+) [RHEA:11364]
Member: glucose-6-phosphate isomerase (EC 5.3.1.9). Genes: pgi (NGK_1169, B4RM09), pgi (NGK_2055, B4RNN1)
  alpha-D-glucose 6-phosphate = beta-D-fructose 6-phosphate [RHEA:11816]
Member: triose-phosphate isomerase (EC 5.3.1.1). Genes: tpiA (NGK_0023, B4RNU5)
  D-glyceraldehyde 3-phosphate = dihydroxyacetone phosphate [RHEA:18585]

Pathway: gluconeogenesis (carbohydrate biosynthesis) in Neisseria gonorrhoeae NCCP11945.
